Araip.LA5WR targets
Arachis ipaensis, PlantRegMap

Method: promoter scan with the factor's binding motif, no further support

Genes with the motif in their promoter (335):
Araip.I31NY Araip.VZ51V Araip.1H19F Araip.P9BJY Araip.CKZ00 Araip.N2RSK Araip.AM0J6 Araip.JJZ9K Araip.WL9QH Araip.D1SX8 Araip.P3BCC Araip.GM42W Araip.G1N6K Araip.HQW59 Araip.5ZI8N Araip.TLY67 Araip.7GD6Q Araip.NVE3R Araip.JTJ8V Araip.V9GNF Araip.84LVD Araip.5SR4K Araip.DZ38J Araip.7C03S Araip.K12SJ
Araip.DZU85 Araip.63EVC Araip.2S9Y0 Araip.9XZ5L Araip.U0GJ9 Araip.UQ6YY Araip.BJ799 Araip.I56T6 Araip.5N34Q Araip.84U6K Araip.X1FU1 Araip.5V1E5 Araip.VW40C Araip.7XH09 Araip.01SAD Araip.AKG7U Araip.W6JAC Araip.HI4H2 Araip.BBT8B Araip.74TQE Araip.CS4K1 Araip.T3CCW Araip.71HA7 Araip.YCD7B Araip.7Z81W
Araip.8K5IW Araip.VIP4X Araip.UF5MJ Araip.J4XKM Araip.7BD10 Araip.C1T12 Araip.HHL7E Araip.3CL97 Araip.B24DH Araip.N2UDW Araip.2JP27 Araip.TJ4MC Araip.2T08L Araip.LQ3KE Araip.SD5P6 Araip.H1BIY Araip.YBU40 Araip.I60S5 Araip.HA8FS Araip.F5TQH Araip.J1A84 Araip.7W13T Araip.88EKE Araip.VT8FP Araip.52ZJE
Araip.F1QDC Araip.KL3B6 Araip.MVL7G Araip.H8ETY Araip.TTM7J Araip.LVU6W Araip.DY5EJ Araip.LCL9M Araip.06A50 Araip.Q46NQ Araip.KJ1YW Araip.9VI7V Araip.4GT1S Araip.37DUN Araip.NE6FN Araip.C3WWS Araip.AA42A Araip.6QS7I Araip.D7FC7 Araip.9U0EZ Araip.YD4HP Araip.T31TP Araip.C52XC Araip.EKX6Q Araip.ZPK2M
Araip.7X00Y Araip.G1B00 Araip.AG11Y Araip.UG9CS Araip.A8G61 Araip.T46QS Araip.YA2KV Araip.45NKV Araip.F787E Araip.1KL0I Araip.81VE2 Araip.9G3P6 Araip.FG290 Araip.9P3RH Araip.R0YH6 Araip.Y7Q40 Araip.QC877 Araip.FL1CB Araip.P51AR Araip.7V5RW Araip.IR5FI Araip.L5VLA Araip.7X85Q Araip.P2NXD Araip.1Q8PX
Araip.ZGF52 Araip.MR9HI Araip.HQ6XR Araip.G4544 Araip.BTF60 Araip.NR4UL Araip.IF7II Araip.9HW3B Araip.D8NFL Araip.486II Araip.I8EKT Araip.X784U Araip.G1J68 Araip.EH5PE Araip.552Z9 Araip.TV2WR Araip.X3DT3 Araip.IG434 Araip.9JR7J Araip.AVM7M Araip.3L898 Araip.B92XF Araip.CCK8X Araip.C3KYB Araip.EJ687
Araip.J9HQW Araip.MU5BG Araip.P6A5Q Araip.DL1XR Araip.CR2PP Araip.V205R Araip.81HX1 Araip.1UW8I Araip.IH1AS Araip.LDV3C Araip.KCN89 Araip.RX0KJ Araip.19YRX Araip.V9X08 Araip.QH0RT Araip.J8XLB Araip.C0JGB Araip.0NG6C Araip.GNF5N Araip.SYT5W Araip.Y2DTS Araip.UJ6CM Araip.C61HE Araip.F1X12 Araip.GZK3F
Araip.19WFN Araip.L4GEP Araip.UN1F2 Araip.UJ65V Araip.F87A5 Araip.L7I3F Araip.M5L90 Araip.103ZN Araip.FF4NG Araip.IBS2G Araip.3V265 Araip.I3EE6 Araip.0JA9V Araip.K56H2 Araip.572BN Araip.5S9PK Araip.437LL Araip.7L4UM Araip.ER5AW Araip.LGF04 Araip.3P6N0 Araip.136VL Araip.XTZ68 Araip.98HV0 Araip.44Y6Q
Araip.97BI5 Araip.J3WGF Araip.5R4LP Araip.FBQ1D Araip.72TSZ Araip.J87TP Araip.ML9SJ Araip.09JM8 Araip.86C2I Araip.WKJ1H Araip.2G17H Araip.M09H5 Araip.8S28S Araip.YX9F1 Araip.68E16 Araip.P87P6 Araip.D5T8T Araip.NNB9H Araip.Q60T9 Araip.V9TZS Araip.21TCR Araip.F8WPU Araip.V4Z50 Araip.U70IH Araip.SGE2X
Araip.6722X Araip.FPG1V Araip.E7X8N Araip.HC7BJ Araip.U63G1 Araip.GT9CB Araip.EDF6M Araip.LB22X Araip.NT3MQ Araip.91599 Araip.1C4CW Araip.PFR27 Araip.AK97D Araip.HC0JE Araip.PT26M Araip.BL33W Araip.W8SB4 Araip.G03XU Araip.HIT06 Araip.26QE5 Araip.U7NJU Araip.H07NM Araip.95YSF Araip.23U0W Araip.QCU45
Araip.VC558 Araip.M42LB Araip.NM49E Araip.TFB0E Araip.D85BU Araip.GE9LX Araip.XVV6S Araip.VT7YV Araip.D0NU3 Araip.5K3VG Araip.435DT Araip.M38YS Araip.F0MV8 Araip.JW40W Araip.CR6LE Araip.R9R2F Araip.H6224 Araip.6T35D Araip.FD6UL Araip.DWZ17 Araip.354H4 Araip.HMA4X Araip.696IC Araip.ES6UD Araip.37A6I
Araip.EMI4R Araip.WKT96 Araip.L2KPV Araip.CUS24 Araip.U29VB Araip.819C3 Araip.Z65QB Araip.WBJ1M Araip.1JG8Y Araip.KU7H8 Araip.CV8WE Araip.H0K9H Araip.PC1WM Araip.KTY55 Araip.YTI2L Araip.4786J Araip.RG980 Araip.G6B7T Araip.T70L5 Araip.PRK9A Araip.RU3FR Araip.DY5T7 Araip.VYM6K Araip.G7PZ9 Araip.G5VT6
Araip.C0N7L Araip.3RA5H Araip.F0IZD Araip.80V92 Araip.DN3PC Araip.DC3W4 Araip.NN141 Araip.GIK38 Araip.56053 Araip.9Q5US Araip.5MY7H Araip.B0R7Q Araip.3F9DH Araip.II3G2 Araip.WE2YB Araip.30SUW Araip.QF1A3 Araip.DNM7S Araip.V7Y9D Araip.IA10F Araip.41984 Araip.FKF0I Araip.3W093 Araip.KCA5D Araip.N9QES
Araip.F79RK Araip.BC3UW Araip.YB61P Araip.32S2E Araip.6S1KQ Araip.YQL6A Araip.IJY7J Araip.76HPU Araip.9BZ7I Araip.KKA0A
